A KEGG organism pathway
Organism: Roseomonas cutis (Prokaryotes > Bacteria > Alphaproteobacteria > Roseomonas)
Genes are placed on KEGG's reference pathway by orthology. The organism may not use every step.
Only part of this genome's gene assignments is listed here.

[Genes]
moeB (LPC08_06055): molybdopterin-synthase adenylyltransferase [K21029; EC 2.7.7.80]

The pathway described above: Sulfur relay system - Roseomonas cutis
KEGG pathway rcd04122
Class: Genetic Information Processing > Folding, sorting and degradation
